Pathway: Inositol phosphate metabolism - Limnobacter thiooxidans
KEGG pathway lto00562
Organism: Limnobacter thiooxidans (Prokaryotes > Bacteria > Betaproteobacteria > Limnobacter)
Projected from a reference pathway through KEGG orthologs, so not all of it need apply to this organism.
Class: Metabolism > Carbohydrate metabolism

## Reactions
1D-myo-Inositol 3-phosphate => myo-Inositol. 1D-myo-Inositol 3-phosphate + H2O <=> myo-Inositol + Orthophosphate (R01187, EC 3.1.3.25). Catalysed by myo-inositol-1(or 4)-monophosphatase: RGQ30_12790.
Inositol 1-phosphate => myo-Inositol. Inositol 1-phosphate + H2O <=> myo-Inositol + Orthophosphate (R01185, EC 3.1.3.25). Catalysed by myo-inositol-1(or 4)-monophosphatase: RGQ30_12790.
3-Oxopropanoate => Acetyl-CoA. 3-Oxopropanoate + CoA + NAD+ <=> Acetyl-CoA + CO2 + NADH + H+ (R00705, EC 1.2.1.18, 1.2.1.27). Catalysed by malonate-semialdehyde dehydrogenase (acetylating) / methylmalonate-semialdehyde dehydrogenase: RGQ30_31520.
3-Oxopropanoate => Acetyl-CoA. 3-Oxopropanoate + CoA + NADP+ <=> Acetyl-CoA + CO2 + NADPH + H+ (R00706, EC 1.2.1.18). Catalysed by malonate-semialdehyde dehydrogenase (acetylating) / methylmalonate-semialdehyde dehydrogenase: RGQ30_31520.
Glycerone phosphate => D-Glyceraldehyde 3-phosphate. D-Glyceraldehyde 3-phosphate <=> Glycerone phosphate (R01015, EC 5.3.1.1). Catalysed by triosephosphate isomerase (TIM): tpiA (RGQ30_12370).
myo-Inositol 4-phosphate => myo-Inositol. myo-Inositol 4-phosphate + H2O <=> myo-Inositol + Orthophosphate (R01186, EC 3.1.3.25). Catalysed by myo-inositol-1(or 4)-monophosphatase: RGQ30_12790.
